Carbohydrate-active enzymes of one genome, by CAZy family (locus or protein name [GenBank protein]).
Glycoside Hydrolases (GH) in 2 proteins; GlycosylTransferases (GT) in 23 proteins; Carbohydrate Esterases (CE) in 1 proteins; Carbohydrate-Binding Modules (CBM) in 1 proteins

GH23 (1): ACEN40_05750 [XFG33077.1]
GH23+CBM50 (1): ACEN40_06555 [XFG32180.1]
GT2 (4): ACEN40_04430 [XFG31800.1]; ACEN40_04410 [XFG31798.1]; ACEN40_04465 [XFG31806.1]; ACEN40_04390 [XFG31796.1]
GT2+GT2 (1): ACEN40_04425 [XFG31799.1]
GT4 (4): ACEN40_03155 [XFG32920.1]; ACEN40_04460 [XFG33069.1]; ACEN40_04470 [XFG31807.1]; ACEN40_04480 [XFG31809.1]
GT8 (1): ACEN40_04415 [XFG33068.1]
GT9 (2): ACEN40_04440 (WaaC) [XFG31802.1]; ACEN40_04385 [XFG31795.1]
GT19 (1): ACEN40_00675 (LpxB) [XFG32485.1]
GT28 (1): ACEN40_04870 (MurG) [XFG31879.1]
GT30 (1): ACEN40_06320 (WaaA) [XFG32136.1]
GT32 (1): ACEN40_04395 [XFG31797.1]
GT42 (1): ACEN40_04380 [XFG31794.1]
GT51 (1): ACEN40_07280 [XFG32304.1]
GT66 (1): ACEN40_04475 [XFG31808.1]
GT107+GT107 (1): ACEN40_03280 [XFG32941.1]
GT119 (2): ACEN40_03765 [XFG33030.1]; ACEN40_04875 (FtsW) [XFG31880.1]
GTnc (1): ACEN40_03650 (PseG) [XFG33011.1]
CE11 (1): ACEN40_01255 (LpxC) [XFG32593.1]

The entry described above is Campylobacter bilis 64.